D-ribose degradation in Glossina austeni

Class: Carbohydrate metabolism. Proteins placed by automatic annotation (unreviewed entries).

Sub-pathway: D-ribose 5-phosphate from beta-D-ribopyranose
Step 2 of 2: ribokinase (EC 2.7.1.15). Genes: GAUT042555 (A0A1A9VNE8)
  D-ribose + ATP = D-ribose 5-phosphate + ADP + H(+) [RHEA:13697]
